Pathway: Xylene degradation - Caballeronia sp. SBC2
KEGG pathway caba00622
Organism: Caballeronia sp. SBC2 (Prokaryotes > Bacteria > Betaproteobacteria > Caballeronia)
Genes are placed on KEGG's reference pathway by orthology. The organism may not use every step.
Class: Metabolism > Xenobiotics biodegradation and metabolism

Benzoate degradation, benzoate => catechol / methylbenzoate => methylcatechol (module M00551, complete in this genome):
1) Benzoate => (1R,6S)-1,6-Dihydroxycyclohexa-2,4-diene-1-carboxylate. Benzoate + NADH + H+ + Oxygen <=> (1R,6S)-1,6-Dihydroxycyclohexa-2,4-diene-1-carboxylate + NAD+ (R05621, EC 1.14.12.10). Catalysed by benzoate/toluate 1,2-dioxygenase subunit alpha: cbdA (SBC2_79720); benzoate/toluate 1,2-dioxygenase subunit beta: cbdB (SBC2_79730); benzoate/toluate 1,2-dioxygenase reductase component: benC (SBC2_79740).
2) (1R,6S)-1,6-Dihydroxycyclohexa-2,4-diene-1-carboxylate => Catechol. (1R,6S)-1,6-Dihydroxycyclohexa-2,4-diene-1-carboxylate + NAD+ <=> Catechol + NADH + CO2 + H+ (R00813, EC 1.3.1.25). Catalysed by dihydroxycyclohexadiene carboxylate dehydrogenase: SBC2_79750.
3) New starting compound: Toluate => cis-1,2-Dihydroxy-4-methylcyclohexa-3,5-diene-1-carboxylate. Toluate + Oxygen + NADH + H+ <=> cis-1,2-Dihydroxy-4-methylcyclohexa-3,5-diene-1-carboxylate + NAD+ (R05290, EC 1.14.12.-). Catalysed by benzoate/toluate 1,2-dioxygenase subunit alpha: cbdA; benzoate/toluate 1,2-dioxygenase subunit beta: cbdB; benzoate/toluate 1,2-dioxygenase reductase component: benC.
4) cis-1,2-Dihydroxy-4-methylcyclohexa-3,5-diene-1-carboxylate => 4-Methylcatechol. cis-1,2-Dihydroxy-4-methylcyclohexa-3,5-diene-1-carboxylate + NAD+ <=> 4-Methylcatechol + CO2 + NADH + H+ (R05292, EC 1.3.1.67). Catalysed by dihydroxycyclohexadiene carboxylate dehydrogenase: SBC2_79750.
5) New starting compound: o-Toluate => 1,2-Dihydroxy-6-methylcyclohexa-3,5-dienecarboxylate. o-Toluate + Oxygen + NADH + H+ <=> 1,2-Dihydroxy-6-methylcyclohexa-3,5-dienecarboxylate + NAD+ (R05428, EC 1.14.12.-). Catalysed by benzoate/toluate 1,2-dioxygenase subunit alpha: cbdA; benzoate/toluate 1,2-dioxygenase subunit beta: cbdB; benzoate/toluate 1,2-dioxygenase reductase component: benC.
6) 1,2-Dihydroxy-6-methylcyclohexa-3,5-dienecarboxylate => 2,3-Dihydroxytoluene. 1,2-Dihydroxy-6-methylcyclohexa-3,5-dienecarboxylate + NAD+ <=> 2,3-Dihydroxytoluene + NADH + CO2 + H+ (R05314, EC 1.3.1.68). Catalysed by dihydroxycyclohexadiene carboxylate dehydrogenase: SBC2_79750.
7) New starting compound: m-Methylbenzoate => 1,6-Dihydroxy-5-methylcyclohexa-2,4-dienecarboxylate. m-Methylbenzoate + NADH + Oxygen + H+ <=> 1,6-Dihydroxy-5-methylcyclohexa-2,4-dienecarboxylate + NAD+ (R05665, EC 1.14.12.-). Catalysed by benzoate/toluate 1,2-dioxygenase subunit alpha: cbdA; benzoate/toluate 1,2-dioxygenase subunit beta: cbdB; benzoate/toluate 1,2-dioxygenase reductase component: benC.
8) 1,6-Dihydroxy-5-methylcyclohexa-2,4-dienecarboxylate => 2,3-Dihydroxytoluene. 1,6-Dihydroxy-5-methylcyclohexa-2,4-dienecarboxylate + NAD+ <=> 2,3-Dihydroxytoluene + CO2 + NADH + H+ (R05309, EC 1.3.1.-). Catalysed by dihydroxycyclohexadiene carboxylate dehydrogenase: SBC2_79750.

Catechol meta-cleavage, catechol => acetyl-CoA / 4-methylcatechol => propanoyl-CoA (module M00569, partly present):
1) Catechol => 2-Hydroxymuconate semialdehyde. Reaction R00816. No gene is listed for this step.
2) 2-Hydroxymuconate semialdehyde => 2-Hydroxymuconate. Reaction R02762. No gene is listed for this step.
3) 2-Hydroxymuconate <=> gamma-Oxalocrotonate (R03966, EC 5.3.2.6). Catalysed by 4-oxalocrotonate tautomerase: SBC2_39170, ywhB (SBC2_49110), SBC2_61010, SBC2_62720, SBC2_62770, SBC2_62780.
4) gamma-Oxalocrotonate => 2-Hydroxy-2,4-pentadienoate. gamma-Oxalocrotonate <=> 2-Hydroxy-2,4-pentadienoate + CO2 (R02602, EC 4.1.1.77). Catalysed by 2-oxo-3-hexenedioate decarboxylase: amnE (SBC2_61030).
5) 2-Hydroxy-2,4-pentadienoate => 4-Hydroxy-2-oxopentanoate. 2-Hydroxy-2,4-pentadienoate + H2O <=> 4-Hydroxy-2-oxopentanoate (R02601, EC 4.2.1.80). Catalysed by 2-keto-4-pentenoate hydratase: mhpD (SBC2_18860), amnF (SBC2_61020); 2-oxopent-4-enoate/cis-2-oxohex-4-enoate hydratase: tesE (SBC2_49020).
6) 4-Hydroxy-2-oxopentanoate => Pyruvate + Acetaldehyde. Acetaldehyde + Pyruvate <=> 4-Hydroxy-2-oxopentanoate (R00750, EC 4.1.3.39). Catalysed by 4-hydroxy-2-oxovalerate/4-hydroxy-2-oxohexanoate aldolase: bphI (SBC2_49000).
7) Acetaldehyde <=> Acetyl-CoA. Acetaldehyde + CoA + NAD+ <=> Acetyl-CoA + NADH + H+ (R00228, EC 1.2.1.10). Catalysed by acetaldehyde/propanal dehydrogenase: bphJ (SBC2_49010).
8) New starting compound: 4-Methylcatechol => 2-Hydroxy-5-methyl-cis,cis-muconic semialdehyde. Reaction R05295. No gene is listed for this step.
9) 2-Hydroxy-5-methyl-cis,cis-muconic semialdehyde => 2-Hydroxy-5-methyl-cis,cis-muconate. Reaction R05353. No gene is listed for this step.
10) 2-Hydroxy-5-methyl-cis,cis-muconate <=> 2-Oxo-5-methyl-cis-muconate (R05389, EC 5.3.2.6). Catalysed by 4-oxalocrotonate tautomerase: SBC2_39170, ywhB, SBC2_61010, SBC2_62720, SBC2_62770, SBC2_62780.
11) 2-Oxo-5-methyl-cis-muconate => 2-Hydroxy-cis-hex-2,4-dienoate. 2-Oxo-5-methyl-cis-muconate <=> 2-Hydroxy-cis-hex-2,4-dienoate + CO2 (R05374, EC 4.1.1.77). Catalysed by 2-oxo-3-hexenedioate decarboxylase: amnE.
12) 2-Hydroxy-cis-hex-2,4-dienoate => 4-Hydroxy-2-oxohexanoic acid. 2-Hydroxy-cis-hex-2,4-dienoate + H2O <=> 4-Hydroxy-2-oxohexanoic acid (R05864, EC 4.2.1.132). Catalysed by 2-oxopent-4-enoate/cis-2-oxohex-4-enoate hydratase: tesE.
13) 4-Hydroxy-2-oxohexanoic acid => Pyruvate + Propanal. Propanal + Pyruvate <=> 4-Hydroxy-2-oxohexanoic acid (R05298, EC 4.1.3.43). Catalysed by 4-hydroxy-2-oxovalerate/4-hydroxy-2-oxohexanoate aldolase: bphI.
14) Propanal <=> Propanoyl-CoA. Propanal + NAD+ + CoA <=> Propanoyl-CoA + NADH + H+ (R09097, EC 1.2.1.87). Catalysed by acetaldehyde/propanal dehydrogenase: bphJ.

Further reactions:
- p-Tolualdehyde => Toluate. p-Tolualdehyde + NADP+ + H2O <=> Toluate + NADPH + H+ (R05289, EC 1.2.1.28). Catalysed by benzaldehyde dehydrogenase (NAD): vdh (SBC2_49150).
- 2-Methylbenzaldehyde => o-Toluate. 2-Methylbenzaldehyde + NADP+ + H2O <=> o-Toluate + NADPH + H+ (R05663, EC 1.2.1.28). Catalysed by benzaldehyde dehydrogenase (NAD): vdh.
- 3-Methylbenzaldehyde => m-Methylbenzoate. 3-Methylbenzaldehyde + NADP+ + H2O <=> m-Methylbenzoate + NADPH + H+ (R05664, EC 1.2.1.28). Catalysed by benzaldehyde dehydrogenase (NAD): vdh.
- Toluate => cis-1,2-Dihydroxy-4-methylcyclohexa-3,5-diene-1-carboxylate. Toluate + Oxygen + NADPH + H+ <=> cis-1,2-Dihydroxy-4-methylcyclohexa-3,5-diene-1-carboxylate + NADP+ (R05291, EC 1.14.12.-). Catalysed by benzoate/toluate 1,2-dioxygenase subunit alpha: cbdA; benzoate/toluate 1,2-dioxygenase subunit beta: cbdB; benzoate/toluate 1,2-dioxygenase reductase component: benC.
- cis-1,2-Dihydroxy-4-methylcyclohexa-3,5-diene-1-carboxylate => 4-Methylcatechol. cis-1,2-Dihydroxy-4-methylcyclohexa-3,5-diene-1-carboxylate + NADP+ <=> 4-Methylcatechol + CO2 + NADPH + H+ (R05293, EC 1.3.1.67). Catalysed by dihydroxycyclohexadiene carboxylate dehydrogenase: SBC2_79750.

Modules complete in this genome:
- Benzoate degradation, benzoate => catechol / methylbenzoate => methylcatechol (M00551)
